Polyketide sugar unit biosynthesis in Acidovorax citrulli (strain AAC00-1)
Subsystem of Path2Models BMID000000140718, a genome-scale metabolic model of Acidovorax citrulli (strain AAC00-1). It holds 4 reactions and 8 genes.
The model assigns no subsystems; reactions are grouped by the KEGG pathway of their KEGG reaction, so a group may be only a fragment of its pathway. Arrows are two-way because the pipeline did not curate directions.

1. dTDP-6-deoxy-L-talose:NADP+ 4-oxidoreductase, EC 1.1.1.133, 1.1.1.134
   H(+) + dTDP-4-dehydro-6-deoxy-L-mannose(2-) + NADPH <-> NADP(+) + dTDP-6-deoxy-beta-L-mannose  (intracellular)
   Genes: Aave_4165 or MetaCyc_GI5W_4212_MONOMER

2. dTDP-4-dehydro-6-deoxy-D-glucose 3,5-epimerase, EC 5.1.3.13
   dTDP-4-dehydro-6-deoxy-L-mannose(2-) <-> dTDP-4-dehydro-6-deoxy-alpha-D-glucose  (intracellular)
   Genes: Aave_4163 or MetaCyc_GI5W_4210_MONOMER

3. dTDPglucose 4,6-hydro-lyase, EC 4.2.1.46
   H2O + dTDP-4-dehydro-6-deoxy-alpha-D-glucose <-> dTDP-alpha-D-glucose  (intracellular)
   Genes: Aave_4166 or MetaCyc_GI5W_4213_MONOMER

4. dTTP:alpha-D-glucose-1-phosphate thymidylyltransferase, EC 2.7.7.24, 2.7.7.33
   H(+) + diphosphate(3-) + dTDP-alpha-D-glucose <-> H(+) + dTTP(3-) + alpha-D-glucose 1-phosphate(2-)  (intracellular)
   Genes: Aave_4164 or MetaCyc_GI5W_4211_MONOMER